Organism: Prasinoderma coloniale
Source: MapMan bin assignment (PLAZA 5.0)

Biosynthesis (1):
PRCOL_00004179

Transport (2):
PRCOL_00004759 PRCOL_00005334

MapMan bin: Phytohormone action > salicylic acid
Identifier: 11.8
Parent bin: Phytohormone action
Child terms with annotated genes: Phytohormone action > salicylic acid > biosynthesis (1); Phytohormone action > salicylic acid > transport (2)
